# Vitamin B6 metabolism - Treponema putidum
KEGG pathway tpk00750
Organism: Treponema putidum (Prokaryotes > Bacteria > Spirochaetota > Treponema)
Derived from the reference map by orthology, which does not show that the pathway is active here.
Class: Metabolism > Metabolism of cofactors and vitamins

## Reactions
  D-Ribose 5-phosphate + D-Glyceraldehyde 3-phosphate + L-Glutamine => Pyridoxal phosphate. D-Ribose 5-phosphate + D-Glyceraldehyde 3-phosphate + L-Glutamine <=> Pyridoxal phosphate + L-Glutamate + 3 H2O + Orthophosphate (R10089, EC 4.3.3.6). Catalysed by pyridoxal 5'-phosphate synthase pdxS subunit: JO40_04765.
  O-Phospho-4-hydroxy-L-threonine => 4-Hydroxy-L-threonine. O-Phospho-4-hydroxy-L-threonine + H2O <=> 4-Hydroxy-L-threonine + Orthophosphate (R05086, EC 4.2.3.1). Catalysed by threonine synthase: JO40_03505, JO40_01655.
  Pyridoxal => Pyridoxal phosphate. ATP + Pyridoxal <=> ADP + Pyridoxal phosphate (R00174, EC 2.7.1.35). Catalysed by pyridoxine kinase: JO40_07380.
  Pyridoxine => Pyridoxine phosphate. ATP + Pyridoxine <=> ADP + Pyridoxine phosphate (R01909, EC 2.7.1.35). Catalysed by pyridoxine kinase: JO40_07380.
  Pyridoxamine => Pyridoxamine phosphate. ATP + Pyridoxamine <=> ADP + Pyridoxamine phosphate (R02493, EC 2.7.1.35). Catalysed by pyridoxine kinase: JO40_07380.
